Organism: Madurella mycetomatis. Proteins placed by automatic annotation (unreviewed entries).

Sub-pathway: D-glyceraldehyde 3-phosphate and glycerone phosphate from D-glucose
Step 1 of 4: hexokinase (EC 2.7.1.1). Genes: MMYC01_204572 (A0A175W621)
  a D-hexose + ATP = a D-hexose 6-phosphate + ADP + H(+) [RHEA:22740]
  D-fructose + ATP = D-fructose 6-phosphate + ADP + H(+) [RHEA:16125]
Step 3 of 4: 6-phosphofructokinase (EC 2.7.1.11). Genes: MMYC01_206526 (A0A175VSN8)
  beta-D-fructose 6-phosphate + ATP = beta-D-fructose 1,6-bisphosphate + ADP + H(+) [RHEA:16109]
Step 4 of 4: fructose-bisphosphate aldolase (EC 4.1.2.13). Genes: G0Z837, MMYC01_202701 (A0A175WAT7)
  beta-D-fructose 1,6-bisphosphate = D-glyceraldehyde 3-phosphate + dihydroxyacetone phosphate [RHEA:14729]

Sub-pathway: D-glyceraldehyde 3-phosphate from glycerone phosphate
Step 1 of 1: triose-phosphate isomerase (EC 5.3.1.1). Genes: MMYC01_206675 (A0A175VY52), MMYC01_202705 (A0A175WAP2)
  D-glyceraldehyde 3-phosphate = dihydroxyacetone phosphate [RHEA:18585]

Sub-pathway: pyruvate from D-glyceraldehyde 3-phosphate
Step 1 of 5: glyceraldehyde-3-phosphate dehydrogenase (phosphorylating) (EC 1.2.1.12); glyceraldehyde-3-phosphate dehydrogenase (NAD(P)(+)) (phosphorylating) (EC 1.2.1.59). Genes: G0Z838
  D-glyceraldehyde 3-phosphate + phosphate + NAD(+) = (2R)-3-phospho-glyceroyl phosphate + NADH + H(+) [RHEA:10300]
Step 3 of 5: phosphoglycerate mutase (2,3-diphosphoglycerate-dependent) (EC 5.4.2.11); phosphoglycerate mutase (2,3-diphosphoglycerate-independent) (EC 5.4.2.12). Genes: MMYC01_206046 (A0A175VZ47)
  (2R)-2-phosphoglycerate = (2R)-3-phosphoglycerate [RHEA:15901]
Step 4 of 5: phosphopyruvate hydratase (EC 4.2.1.11). Genes: MMYC01_204193 (A0A175W3F4)
  (2R)-2-phosphoglycerate = phosphoenolpyruvate + H2O [RHEA:10164]
Step 5 of 5: pyruvate kinase (EC 2.7.1.40). Genes: G0Z839
  pyruvate + ATP = phosphoenolpyruvate + ADP + H(+) [RHEA:18157]

Not placed at a step:
Other members. Genes: MMYC01_205508 (A0A175VNL2), MMYC01_203869 (A0A175W7P0), MMYC01_202119 (A0A175WAN7), MMYC01_201349 (A0A175WFI6)

Pathway: glycolysis (carbohydrate degradation) in Madurella mycetomatis.
